# D-Amino acid metabolism - Constantimarinum furrinae
KEGG pathway alti00470
Organism: Constantimarinum furrinae (Prokaryotes > Bacteria > Bacteroidota > Constantimarinum)
Projected from a reference pathway through KEGG orthologs, so not all of it need apply to this organism.
Only part of this genome's gene assignments is listed here.
Class: Metabolism > Metabolism of other amino acids

[Reactions]
- D-Alanine => D-Alanyl-D-alanine. ATP + 2 D-Alanine <=> ADP + Orthophosphate + D-Alanyl-D-alanine (R01150, EC 6.3.2.4). Catalysed by D-alanine-D-alanine ligase: ALE3EI_1627.
- D-Glutamate => UDP-N-acetylmuramoyl-L-alanyl-D-glutamate. ATP + UDP-N-acetylmuramoyl-L-alanine + D-Glutamate <=> ADP + Orthophosphate + UDP-N-acetylmuramoyl-L-alanyl-D-glutamate (R02783, EC 6.3.2.9). Catalysed by UDP-N-acetylmuramoylalanine--D-glutamate ligase: ALE3EI_0348.
- LL-2,6-Diaminoheptanedioate <=> meso-2,6-Diaminoheptanedioate (R02735, EC 5.1.1.7). Catalysed by diaminopimelate epimerase: ALE3EI_0009.
- meso-2,6-Diaminoheptanedioate => L-Lysine. meso-2,6-Diaminoheptanedioate <=> L-Lysine + CO2 (R00451, EC 4.1.1.20). Catalysed by diaminopimelate decarboxylase: ALE3EI_1780.
